Organism: Hordeum vulgare
Source: MapMan bin assignment (PLAZA 5.0)

Genes assigned to this bin (1):
- Horvu_MOREX_3H01G159800

MapMan bin: RNA processing > organelle machinery > post-transcriptional gene expression regulation > plastidial mRNA processing factor (DG1)
Identifier: 16.11.5.11
Parent bin: RNA processing > organelle machinery > post-transcriptional gene expression regulation
